Coenzyme A biosynthesis in Metabacillus indicus

Class: Cofactor biosynthesis. Proteins placed by automatic annotation (unreviewed entries).

Sub-pathway: CoA from (R)-pantothenate
Step 1 of 5: pantothenate kinase (EC 2.7.1.33). Genes: coaX (GS18_0214875, A0A084GQU6)
  (R)-pantothenate + ATP = (R)-4'-phosphopantothenate + ADP + H(+) [RHEA:16373]
Step 3 of 5: phosphopantothenoylcysteine decarboxylase (EC 4.1.1.36); phosphopantothenate--cysteine ligase (CTP) (EC 6.3.2.5). Genes: coaBC (GS18_0204545, A0A084H3N7)
  N-[(R)-4-phosphopantothenoyl]-L-cysteine + H(+) = (R)-4'-phosphopantetheine + CO2 [RHEA:16793]
  (R)-4'-phosphopantothenate + L-cysteine + CTP = N-[(R)-4-phosphopantothenoyl]-L-cysteine + CMP + diphosphate + H(+) [RHEA:19397]
Step 4 of 5: pantetheine-phosphate adenylyltransferase (EC 2.7.7.3). Genes: coaD (GS18_0204165, A0A084H3G5)
  (R)-4'-phosphopantetheine + ATP + H(+) = 3'-dephospho-CoA + diphosphate [RHEA:19801]
Step 5 of 5: dephospho-CoA kinase (EC 2.7.1.24). Genes: coaE (GS18_0212695, A0A084GX91)
  3'-dephospho-CoA + ATP = ADP + CoA + H(+) [RHEA:18245]
